Organism: Streptomyces acidicola. Proteins placed by automatic annotation (unreviewed entries).

Sub-pathway: CoA from (R)-pantothenate
Step 1 of 5: pantothenate kinase (EC 2.7.1.33). Genes: coaX (FPZ41_24470, A0A5N8WWU8), coaA (FPZ41_29815, A0A5N8WYU3)
  (R)-pantothenate + ATP = (R)-4'-phosphopantothenate + ADP + H(+) [RHEA:16373]
Step 3 of 5: phosphopantothenoylcysteine decarboxylase (EC 4.1.1.36); phosphopantothenate--cysteine ligase (CTP) (EC 6.3.2.5). Genes: coaBC (FPZ41_17410, A0A5N8WUN4)
  N-[(R)-4-phosphopantothenoyl]-L-cysteine + H(+) = (R)-4'-phosphopantetheine + CO2 [RHEA:16793]
  (R)-4'-phosphopantothenate + L-cysteine + CTP = N-[(R)-4-phosphopantothenoyl]-L-cysteine + CMP + diphosphate + H(+) [RHEA:19397]
Step 4 of 5: pantetheine-phosphate adenylyltransferase (EC 2.7.7.3). Genes: coaD (FPZ41_13110, A0A5N8WPV5)
  (R)-4'-phosphopantetheine + ATP + H(+) = 3'-dephospho-CoA + diphosphate [RHEA:19801]
Step 5 of 5: dephospho-CoA kinase (EC 2.7.1.24). Genes: coaE (FPZ41_19825, A0A5N8WVN2)
  3'-dephospho-CoA + ATP = ADP + CoA + H(+) [RHEA:18245]

Pathway: coenzyme A biosynthesis (cofactor biosynthesis) in Streptomyces acidicola.
